Pathway: Glycolysis / Gluconeogenesis - Porphyromonas endodontalis
KEGG pathway pend00010
Organism: Porphyromonas endodontalis (Prokaryotes > Bacteria > Bacteroidota > Porphyromonas)
Genes are placed on KEGG's reference pathway by orthology. The organism may not use every step.
Class: Metabolism > Carbohydrate metabolism

## Gluconeogenesis, oxaloacetate => fructose-6P (module M00003, complete in this genome)
(1) Oxaloacetate => Phosphoenolpyruvate. ATP + Oxaloacetate <=> ADP + Phosphoenolpyruvate + CO2 (R00341, EC 4.1.1.49). Catalysed by phosphoenolpyruvate carboxykinase (ATP): pckA (LA319_04230).
(2) Phosphoenolpyruvate <=> 2-Phospho-D-glycerate. 2-Phospho-D-glycerate <=> Phosphoenolpyruvate + H2O (R00658, EC 4.2.1.11). Catalysed by enolase 1/2/3: eno (LA319_08705).
(3) 2-Phospho-D-glycerate <=> 3-Phospho-D-glycerate (R01518, EC 5.4.2.11). Catalysed by 2,3-bisphosphoglycerate-dependent phosphoglycerate mutase: gpmA (LA319_05040).
(4) 3-Phospho-D-glycerate <=> 3-Phospho-D-glyceroyl phosphate. ATP + 3-Phospho-D-glycerate <=> ADP + 3-Phospho-D-glyceroyl phosphate (R01512, EC 2.7.2.3). Catalysed by phosphoglycerate kinase: LA319_01170.
(5) 3-Phospho-D-glyceroyl phosphate <=> D-Glyceraldehyde 3-phosphate. D-Glyceraldehyde 3-phosphate + Orthophosphate + NAD+ <=> 3-Phospho-D-glyceroyl phosphate + NADH + H+ (R01061, EC 1.2.1.12). Catalysed by glyceraldehyde 3-phosphate dehydrogenase (phosphorylating): gap (LA319_02215).
(6) D-Glyceraldehyde 3-phosphate <=> Glycerone phosphate (R01015, EC 5.3.1.1). Catalysed by triosephosphate isomerase (TIM): tpiA (LA319_05455).
(7) Glycerone phosphate + D-Glyceraldehyde 3-phosphate <=> D-Fructose 1,6-bisphosphate. D-Fructose 1,6-bisphosphate <=> Glycerone phosphate + D-Glyceraldehyde 3-phosphate (R01068, EC 4.1.2.13). Catalysed by fructose-bisphosphate aldolase, class II: LA319_05640.
(8) D-Fructose 1,6-bisphosphate => D-Fructose 6-phosphate. D-Fructose 1,6-bisphosphate + H2O <=> D-Fructose 6-phosphate + Orthophosphate (R00762, EC 3.1.3.11). Catalysed by fructose-1,6-bisphosphatase III: LA319_00905.

## Glycolysis (Embden-Meyerhof pathway), glucose => pyruvate (module M00001, partly present)
(1) alpha-D-Glucose => alpha-D-Glucose 6-phosphate. ATP + alpha-D-Glucose <=> ADP + alpha-D-Glucose 6-phosphate (R01786, EC 2.7.1.2). Catalysed by glucokinase: LA319_07050.
(2) alpha-D-Glucose 6-phosphate <=> D-Fructose 6-phosphate (R13199, EC 5.3.1.9). Catalysed by glucose-6-phosphate isomerase: LA319_07355.
(3) D-Fructose 6-phosphate => D-Fructose 1,6-bisphosphate. Reaction R00756 or R05805. No gene is listed for this step.
(4) D-Fructose 1,6-bisphosphate <=> Glycerone phosphate + D-Glyceraldehyde 3-phosphate. Reaction R01068 (LA319_05640), as in step 7 of module M00003.
(5) Glycerone phosphate <=> D-Glyceraldehyde 3-phosphate. Reaction R01015 (tpiA), as in step 6 of module M00003.
(6) D-Glyceraldehyde 3-phosphate <=> 3-Phospho-D-glyceroyl phosphate. Reaction R01061 (gap), as in step 5 of module M00003.
(7) 3-Phospho-D-glyceroyl phosphate <=> 3-Phospho-D-glycerate. Reaction R01512 (LA319_01170), as in step 4 of module M00003.
(8) 3-Phospho-D-glycerate <=> 2-Phospho-D-glycerate. Reaction R01518 (gpmA), as in step 3 of module M00003.
(9) 2-Phospho-D-glycerate <=> Phosphoenolpyruvate. Reaction R00658 (eno), as in step 2 of module M00003.
(10) Phosphoenolpyruvate => Pyruvate. Reaction R00200. No gene is listed for this step.

## Further reactions
* Pyruvate <=> Acetyl-CoA. 2 Reduced ferredoxin + Acetyl-CoA + CO2 + 2 H+ <=> 2 Oxidized ferredoxin + Pyruvate + CoA (R01196, EC 1.2.7.1, 1.2.7.11). Catalysed by 2-oxoglutarate/2-oxoacid ferredoxin oxidoreductase subunit alpha: LA319_01505, LA319_00210; 2-oxoglutarate/2-oxoacid ferredoxin oxidoreductase subunit beta: LA319_01500, LA319_00200; pyruvate-ferredoxin/flavodoxin oxidoreductase: nifJ (LA319_02050).
* Enzyme N6-(dihydrolipoyl)lysine <=> Enzyme N6-(lipoyl)lysine. Enzyme N6-(dihydrolipoyl)lysine + NAD+ <=> Enzyme N6-(lipoyl)lysine + NADH + H+ (R07618, EC 1.8.1.4). Catalysed by dihydrolipoyl dehydrogenase: lpdA (LA319_05035).
* beta-D-Glucose => beta-D-Glucose 6-phosphate. ATP + beta-D-Glucose <=> ADP + beta-D-Glucose 6-phosphate (R01600, EC 2.7.1.2). Catalysed by glucokinase: LA319_07050.
* alpha-D-Glucose 6-phosphate <=> beta-D-Glucose 6-phosphate (R02739, EC 5.3.1.9). Catalysed by glucose-6-phosphate isomerase: LA319_07355.
* alpha-D-Glucose 6-phosphate <=> beta-D-Fructose 6-phosphate (R02740, EC 5.3.1.9). Catalysed by glucose-6-phosphate isomerase: LA319_07355.
* D-Fructose 6-phosphate <=> D-Fructose 1,6-bisphosphate. Diphosphate + D-Fructose 6-phosphate <=> Orthophosphate + D-Fructose 1,6-bisphosphate (R00764, EC 2.7.1.90). Catalysed by diphosphate-dependent phosphofructokinase: LA319_00335.
* Pyruvate <=> Phosphoenolpyruvate. ATP + Pyruvate + Orthophosphate <=> AMP + Phosphoenolpyruvate + Diphosphate (R00206, EC 2.7.9.1). Catalysed by pyruvate, orthophosphate dikinase: ppdK (LA319_00915).
* D-Glucose 1-phosphate <=> alpha-D-Glucose 6-phosphate (R00959, EC 5.4.2.2). Catalysed by phosphoglucomutase: LA319_05270.

## Modules complete in this genome
* Gluconeogenesis, oxaloacetate => fructose-6P (M00003)
* Pyruvate oxidation, pyruvate => acetyl-CoA (M00307)
